Threonine biosynthesis in Pseudogulbenkiania NH8B

Genome GCF_000283535.1 (Betaproteobacteria); 2 of 3 orthologous groups present.

- SrkA, Homoserine kinase (COG2334; EC 2.7.1.39): NH8B_RS00355 (WP_014085543.1, 327 aa), NH8B_RS18175 (WP_014088556.1, 312 aa)
- ThrC, Threonine synthase (COG0498; EC 4.2.3.1): NH8B_RS16410 (WP_014088255.1, 468 aa)
Not found in this genome: ThrB (COG0083)
